Organism: Quercus lobata
Source: MapMan bin assignment (PLAZA 5.0)

Genes assigned to this bin (2):
- LOC115991992 (U4/U6.U5 tri-snRNP-associated protein 2-like)
- QL10p037768

MapMan bin: RNA processing > pre-mRNA splicing > U2-type-intron-specific major spliceosome > U4/U6 U5 small nuclear ribonucleoprotein particle (snRNP) > protein factor (USP39)
Identifier: 16.2.1.5.4
Parent bin: RNA processing > pre-mRNA splicing > U2-type-intron-specific major spliceosome > U4/U6 U5 small nuclear ribonucleoprotein particle (snRNP)
